Gut microbiome atlas model msp_1270: Aminoacyl-tRNA biosynthesis
Organism: unclassified Lachnospiraceae (metagenomic species pangenome msp_1270)
17 reactions.
The model file names no subsystems; reactions are grouped by the subsystem or pathway that their identifiers have in BiGG, VMH, KEGG or MetaCyc, so a group may be only a fragment of its pathway.

1. L-Tyrosine:tRNA(Tyr) ligase (AMP-forming), EC 6.1.1.1
   ATP + H+ + L-Tyrosine + tRNA(Tyr) => PPi + AMP + L-Tyrosyl-tRNA(Tyr)  (cytosol)

2. L-Alanine:tRNA(Ala) ligase (AMP-forming), EC 6.1.1.7
   ATP + L-Alanine + H+ + tRNA(Ala) => PPi + AMP + L-Alanyl-tRNA  (cytosol)

3. L-Arginine:tRNA(Arg) ligase (AMP-forming), EC 6.1.1.19
   ATP + L-Arginine + H+ + tRNA(Arg) => PPi + AMP + L-Arginyl-tRNA  (cytosol)

4. L-Cysteine:tRNA(Cys) ligase (AMP-forming), EC 6.1.1.16
   ATP + H+ + L-Cysteine + tRNA(Cys) => PPi + AMP + L-Cysteinyl-tRNA(Cys)  (cytosol)

5. L-Glutamine:tRNA(Gln) ligase (AMP-forming), EC 6.1.1.18
   ATP + L-Glutamine + H+ + tRNA(Gln) => PPi + AMP + Gln-tRNA(Gln)  (cytosol)

6. Glycine:tRNA(Gly) ligase (AMP-forming), EC 6.1.1.14
   ATP + Glycine + H+ + tRNA(Gly) => PPi + AMP + Glycyl-tRNA(Gly)  (cytosol)

7. L-Histidine:tRNA(His) ligase (AMP-forming), EC 6.1.1.21
   ATP + H+ + L-Histidine + tRNA(His) => PPi + AMP + L-Histidyl-tRNA(His)  (cytosol)

8. L-Isoleucine:tRNA(Ile) ligase (AMP-forming), EC 6.1.1.5
   ATP + H+ + L-Isoleucine + tRNA(Ile) => PPi + AMP + L-Isoleucyl-tRNA(Ile)  (cytosol)

9. L-Leucine:tRNA(Leu) ligase (AMP-forming), EC 6.1.1.4
   ATP + H+ + L-Leucine + tRNA(Leu) => PPi + AMP + L-Leucyl-tRNA  (cytosol)

10. L-Methionine:tRNAMet ligase (AMP-forming), EC 6.1.1.10
   ATP + L-Methionine + H+ + tRNA(Met) => PPi + AMP + L-Methionyl-tRNA  (cytosol)

11. L-Phenylalanine:tRNA(Ala) ligase (AMP-forming), EC 6.1.1.20
   ATP + L-Phenylalanine + H+ + tRNA(Phe) => PPi + AMP + L-Phenylalanyl-tRNA(Phe)  (cytosol)

12. L-Proline:tRNA(Pro) ligase (AMP-forming), EC 6.1.1.15
   ATP + H+ + L-Proline + tRNA(Pro) => PPi + AMP + L-Prolyl-tRNA(Pro)  (cytosol)

13. L-Serine:tRNA(Ser) ligase (AMP-forming), EC 6.1.1.11
   ATP + L-Serine + tRNA(Ser) => PPi + AMP + L-Seryl-tRNA(Ser)  (cytosol)

14. L-Threonine:tRNA(Thr) ligase (AMP-forming), EC 6.1.1.3
   ATP + L-Threonine + tRNA(Thr) => PPi + AMP + L-Threonyl-tRNA(Thr)  (cytosol)

15. L-Tryptophan -tRNA(Trp) ligase (AMP-forming), EC 6.1.1.2
   ATP + L-Tryptophan + H+ + tRNA(Trp) => PPi + AMP + L-Tryptophanyl-tRNA(Trp)  (cytosol)

16. L-Valine:tRNAVal ligase (AMP-forming), EC 6.1.1.9
   ATP + H+ + L-Valine + tRNA(Val) => PPi + AMP + L-Valyl-tRNA(Val)  (cytosol)

17. L-Aspartate:tRNA(Asp) ligase (AMP-forming), EC 6.1.1.12, 6.1.1.23
   ATP + L-Aspartate + H+ + tRNA(Asp) => PPi + AMP + L-Aspartyl-tRNA(Asp)  (cytosol)